External stimuli response > pathogen > pattern-triggered immunity (PTI) network > bacterial elicitor response > protein kinase (PCRK)
Setaria viridis, MapMan bin assignment (PLAZA 5.0)

Identifier: 26.9.1.1.3
Parent bin: External stimuli response > pathogen > pattern-triggered immunity (PTI) network > bacterial elicitor response

Genes assigned to this bin (2):
- LOC117841599 (serine/threonine-protein kinase PCRK1)
- LOC117840795 (serine/threonine-protein kinase PCRK2)
